CRISPR-Cas system in Sulfurisphaera tokodaii 7

Genome GCF_000011205.1 (Crenarchaeota); 18 of 46 orthologous groups present.

- Cas3, CRISPR-Cas type I system-associated endonuclease/helicase Cas3 (COG1203): STK_RS00170 (WP_052846128.1, 555 aa), STK_RS14500 (WP_052846847.1, 492 aa)
- Cmr4, CRISPR-Cas system type III CMR-effector complex subunit Cmr4, RAMP superfamily Cas7 group (COG1336): STK_RS10960 (WP_010980046.1, 284 aa)
- Csm3, CRISPR-Cas system type III CSM-effector complex subunit Csm3, RAMP superfamily Cas7 group (COG1337): STK_RS00065 (WP_010977938.1, 242 aa), STK_RS00070 (WP_010977939.1, 279 aa), STK_RS00075 (WP_010977941.1, 264 aa), STK_RS00085 (WP_010977943.1, 203 aa), STK_RS00095 (WP_010977945.1, 231 aa), STK_RS11045 (WP_232616476.1, 337 aa)
- Cas2, CRISPR/Cas system-associated endoribonuclease Cas2 (COG1343): STK_RS00135 (WP_052846123.1, 94 aa), STK_RS14475 (WP_052846845.1, 91 aa)
- Cas10, CRISPR/Cas system-associated protein Cas10, large subunit of type III CRISPR-Cas systems, contains HD superfamily nuclease domain (COG1353): STK_RS00080 (WP_010977942.1, 888 aa), STK_RS10980 (WP_052846691.1, 995 aa)
- Cmr1, CRISPR-Cas system type III CMR-effector complex subunit Cmr1, RAMP superfamily Cas7 group (COG1367): STK_RS10970 (WP_010980048.1, 477 aa)
- Cas4, CRISPR/Cas system-associated exonuclease Cas4, RecB family (COG1468): STK_RS00125 (WP_010977954.1, 184 aa), STK_RS12865 (WP_052847033.1, 203 aa), STK_RS13740 (WP_010980587.1, 231 aa), STK_RS14480 (WP_010980729.1, 176 aa)
- Csx1, CRISPR/Cas system-associated protein Csx1, contains CARF domain (COG1517): STK_RS00115 (WP_010977950.1, 460 aa), STK_RS05790 (WP_069168189.1, 417 aa)
- Cas1, CRISPR-Cas system-associated integrase Cas1 (COG1518): STK_RS00140 (WP_010977959.1, 298 aa), STK_RS14470 (WP_069168166.1, 304 aa)
- Cmr6, CRISPR/Cas system CMR subunit Cmr6, Cas7 group, RAMP superfamily (COG1604): STK_RS10975 (WP_010980049.1, 296 aa)
- Cas5, CRISPR/Cas system-associated protein Cas5, RAMP superfamily (COG1688): STK_RS00160 (WP_010977963.1, 260 aa), STK_RS14495 (WP_010980734.1, 241 aa)
- Cmr3, CRISPR-Cas system type III CMR-effector complex subunit Cmr3, RAMP superfamily Cas5 group (COG1769): STK_RS10985 (WP_232616475.1, 299 aa)
- Cas7, CRISPR-Cas system type I effector complex subunit Cas7,  RAMP superfamily (COG1857): STK_RS00155 (WP_052846126.1, 315 aa), STK_RS14490 (WP_010980733.1, 316 aa)
- Cas3, CRISPR/Cas system-associated endonuclease Cas3-HD (COG2254): STK_RS00175 (WP_010977966.1, 212 aa), STK_RS14505 (WP_010980736.1, 227 aa)
- Csm6, CRISPR-Cas system-associated protein Csm6, contains CARF domain (COG4006): STK_RS09745 (WP_010979809.1, 322 aa)
- Cas4, CRISPR/Cas system-associated exonuclease Cas4, RecB family (COG4343): STK_RS00145 (WP_010977960.1, 288 aa), STK_RS14465 (WP_010980726.1, 279 aa)
- Cas6a, CRISPR/Cas system endoribonuclease Cas6, RAMP superfamily (COG5551): STK_RS00180 (WP_010977967.1, 255 aa), STK_RS09790 (WP_069168154.1, 261 aa), STK_RS14515 (WP_010980738.1, 285 aa)
- Csx10gr5, CRISPR-Cas system type II-D effector complex subunit Csx10, RAMP superfamily Cas5 group (COG5950): STK_RS00090 (WP_052846117.1, 312 aa)
Not found in this genome: Csm5 (COG1332), Csm2 (COG1421), Csm4 (COG1567), Cas6 (COG1583), Cmr5 (COG3337), Csa3 (COG3415), Cas9 (COG3513), Cas7 (COG3649), Cas10d (COG5930), Cas12a (COG5931), Cas3f (COG5932), Cas5f (COG5933), Cas6e (COG5934), Cas6f (COG5935), Cas7f (COG5936), Cas8a4 (COG5937), Cas8b1 (COG5938), Cas8b2 (COG5939), Cas8b3 (COG5940), Cas8c (COG5941), Cas8e (COG5942), Cas8f (COG5943), Cas8g1 (COG5944), Csb1gr7 (COG5945), Csb5gr5 (COG5946), Csc1gr5 (COG5947), Csc2gr7 (COG5948), Cse2gr11 (COG5949)
